PpGpp biosynthesis in Pantoea wallisii

Class: Purine metabolism. Proteins placed by automatic annotation (unreviewed entries).

Sub-pathway: ppGpp from GTP
Step 2 of 2: guanosine-5'-triphosphate,3'-diphosphate diphosphatase (EC 3.6.1.40). Genes: gppA (HA48_15400, A0A1X1D6F8)
  guanosine 3'-diphosphate 5'-triphosphate + H2O = guanosine 3',5'-bis(diphosphate) + phosphate + H(+) [RHEA:13073]
